One subsystem of Aliivibrio_finisterrensis_MAG_02_testmultiplegenomes (TheMEMOLab/SalmonMicrobialGenomeAtlas_SMGA), a genome-scale metabolic model of Aliivibrio finisterrensis: 18 reactions and 36 genes.

1. N-Acetylneuraminate lyase, EC 4.1.3.3
   N-acetylneuraminate -> N-acetyl-D-mannosamine + Pyruvate  (cytosol)
   Genes: Aliivibrio_finisterrensis_MAG_02__testmultiplegenomes.RAST.CDS.4687

2. N-Acetyl-D-Mannosamine Kinase, EC 2.7.1.60
   N-acetyl-D-mannosamine + ATP -> N-acetyl-D-mannosamine 6-phosphate(2-) + ADP + H+  (cytosol)
   Genes: Aliivibrio_finisterrensis_MAG_02__testmultiplegenomes.RAST.CDS.4169

3. N-acetylmannosamine 6-phosphate epimerase, EC 5.1.3.9
   N-acetyl-D-mannosamine 6-phosphate(2-) <-> N-acetyl-D-glucosamine 6-phosphate(2-)  (cytosol)
   Genes: Aliivibrio_finisterrensis_MAG_02__testmultiplegenomes.RAST.CDS.4170

4. N-Acetylglucosamine-6-Phosphate Deacetylase, EC 3.5.1.25
   N-acetyl-D-glucosamine 6-phosphate(2-) + H2O -> Acetate + D-Glucosamine 6-phosphate  (cytosol)
   Genes: Aliivibrio_finisterrensis_MAG_02__testmultiplegenomes.RAST.CDS.2615 or Aliivibrio_finisterrensis_MAG_02__testmultiplegenomes.RAST.CDS.4171 or Aliivibrio_finisterrensis_MAG_02__testmultiplegenomes.RAST.CDS.205 or Aliivibrio_finisterrensis_MAG_02__testmultiplegenomes.RAST.CDS.4685

5. Glucosamine-6-Phosphate Deaminase, EC 3.5.99.6
   D-Glucosamine 6-phosphate + H2O -> D-Fructose 6-phosphate + Ammonium  (cytosol)
   Genes: Aliivibrio_finisterrensis_MAG_02__testmultiplegenomes.RAST.CDS.4977 or Aliivibrio_finisterrensis_MAG_02__testmultiplegenomes.RAST.CDS.1899 or Aliivibrio_finisterrensis_MAG_02__testmultiplegenomes.RAST.CDS.207

6. Glutamine-Fructose-6-Phosphate Transaminase, EC 2.6.1.16
   D-Fructose 6-phosphate + L-glutamine -> D-Glucosamine 6-phosphate + L-glutamate  (cytosol)
   Genes: Aliivibrio_finisterrensis_MAG_02__testmultiplegenomes.RAST.CDS.3174 or Aliivibrio_finisterrensis_MAG_02__testmultiplegenomes.RAST.CDS.4814

7. UDP-N-acetyl-D-glucosamine 2-epimerase (Hydrolysis), EC 3.2.1.183, 5.1.3.14, 5.1.3.7
   H2O + UDP-N-acetyl-alpha-D-glucosamine(2-) <-> N-acetyl-D-mannosamine + H+ + UDP  (cytosol)
   Genes: Aliivibrio_finisterrensis_MAG_02__testmultiplegenomes.RAST.CDS.2596 or Aliivibrio_finisterrensis_MAG_02__testmultiplegenomes.RAST.CDS.5459 or Aliivibrio_finisterrensis_MAG_02__testmultiplegenomes.RAST.CDS.214 or Aliivibrio_finisterrensis_MAG_02__testmultiplegenomes.RAST.CDS.1755

8. N-acetylgalactosamine-6-phosphate amidohydrolase
   N-Acetyl-D-galactosamine 6-phosphate + H2O -> Acetate + D-galactosamine-6-phosphate  (cytosol)
   Genes: Aliivibrio_finisterrensis_MAG_02__testmultiplegenomes.RAST.CDS.2615 or Aliivibrio_finisterrensis_MAG_02__testmultiplegenomes.RAST.CDS.4171 or Aliivibrio_finisterrensis_MAG_02__testmultiplegenomes.RAST.CDS.205 or Aliivibrio_finisterrensis_MAG_02__testmultiplegenomes.RAST.CDS.4685

9. Hexosaminidase, EC 3.2.1.52
   N,N-diacetylchitobiose + H2O <-> 2 N-acetyl-D-glucosamine  (cytosol)
   Genes: Aliivibrio_finisterrensis_MAG_02__testmultiplegenomes.RAST.CDS.2330 or Aliivibrio_finisterrensis_MAG_02__testmultiplegenomes.RAST.CDS.5096 or Aliivibrio_finisterrensis_MAG_02__testmultiplegenomes.RAST.CDS.954 or Aliivibrio_finisterrensis_MAG_02__testmultiplegenomes.RAST.CDS.152

10. N-Acetylglucosamine Kinase, EC 2.7.1.59
   N-acetyl-D-glucosamine + ATP -> N-acetyl-D-glucosamine 6-phosphate(2-) + ADP + H+  (cytosol)
   Genes: Aliivibrio_finisterrensis_MAG_02__testmultiplegenomes.RAST.CDS.1113 or Aliivibrio_finisterrensis_MAG_02__testmultiplegenomes.RAST.CDS.1114

11. CDPglucose 4,6-hydro-lyase
   CDPglucose -> CDP-4-dehydro-6-deoxy-D-glucose + H2O  (cytosol)
   Genes: Aliivibrio_finisterrensis_MAG_02__testmultiplegenomes.RAST.CDS.5450

12. UDP-N-Acetylglucosamine Diphosphorylase, EC 2.7.7.23
   N-Acetyl-D-glucosamine 1-phosphate + H+ + UTP -> Diphosphate + UDP-N-acetyl-alpha-D-glucosamine(2-)  (cytosol)
   Genes: Aliivibrio_finisterrensis_MAG_02__testmultiplegenomes.RAST.CDS.4101 and Aliivibrio_finisterrensis_MAG_02__testmultiplegenomes.RAST.CDS.4101

13. UDP-N-acetylglucosamine 2-epimerase, EC 5.1.3.14
   UDP-N-acetyl-alpha-D-glucosamine(2-) <-> UDP-N-acetyl-D-mannosamine  (cytosol)
   Genes: Aliivibrio_finisterrensis_MAG_02__testmultiplegenomes.RAST.CDS.2596 or Aliivibrio_finisterrensis_MAG_02__testmultiplegenomes.RAST.CDS.5459 or Aliivibrio_finisterrensis_MAG_02__testmultiplegenomes.RAST.CDS.1755 or Aliivibrio_finisterrensis_MAG_02__testmultiplegenomes.RAST.CDS.214

14. beta-1,4-N-acetylmannosaminyltransferase
   UDP-N-acetyl-D-mannosamine + Undecaprenyl diphospho N-acetyl-glucosamine <-> N-Acetyl-beta-D-mannosaminyl-1,4-N-acetyl-D- glucosaminyldiphosphoundecaprenol + H+ + UDP  (cytosol)
   Genes: Aliivibrio_finisterrensis_MAG_02__testmultiplegenomes.RAST.CDS.2586 or Aliivibrio_finisterrensis_MAG_02__testmultiplegenomes.RAST.CDS.5129

15. UDP-N-acetyl-D-mannosamine oxidoreductase, EC 1.1.1.336
   H2O + 2 NAD+ + UDP-N-acetyl-D-mannosamine -> 3 H+ + 2 NADH + UDP-N-acetyl-D-mannosaminouronate  (cytosol)
   Genes: Aliivibrio_finisterrensis_MAG_02__testmultiplegenomes.RAST.CDS.2595 or Aliivibrio_finisterrensis_MAG_02__testmultiplegenomes.RAST.CDS.962

16. UDP-N-acetylglucosamine acyltransferase, EC 2.3.1.129
   (R)-3-Hydroxytetradecanoyl-[acyl-carrier protein] + UDP-N-acetyl-alpha-D-glucosamine(2-) <-> acyl carrier protein + UDP-3-O-(3-hydroxytetradecanoyl)-N-acetylglucosamine  (cytosol)
   Genes: Aliivibrio_finisterrensis_MAG_02__testmultiplegenomes.RAST.CDS.3320 or (Aliivibrio_finisterrensis_MAG_02__testmultiplegenomes.RAST.CDS.3360 or Aliivibrio_finisterrensis_MAG_02__testmultiplegenomes.RAST.CDS.3359 or Aliivibrio_finisterrensis_MAG_02__testmultiplegenomes.RAST.CDS.773 or Aliivibrio_finisterrensis_MAG_02__testmultiplegenomes.RAST.CDS.3454)

17. UDP-N-acetylglucosamine 1-carboxyvinyltransferase (EC 2.5.1.7)
   Phosphoenolpyruvate + UDP-N-acetyl-alpha-D-glucosamine(2-) <-> phosphate + UDP-N-acetyl-3-O-(1-carboxyvinyl)-D-glucosamine  (cytosol)
   Genes: Aliivibrio_finisterrensis_MAG_02__testmultiplegenomes.RAST.CDS.2428

18. UDPgalactopyranose mutase, EC 5.4.99.9
   UDP-D-galactose(2-) -> UDP-D-galacto-1,4-furanose  (cytosol)
   Genes: Aliivibrio_finisterrensis_MAG_02__testmultiplegenomes.RAST.CDS.5446 or Aliivibrio_finisterrensis_MAG_02__testmultiplegenomes.RAST.CDS.5445

Genes: Aliivibrio_finisterrensis_MAG_02__testmultiplegenomes.RAST.CDS.1113, Aliivibrio_finisterrensis_MAG_02__testmultiplegenomes.RAST.CDS.1114, Aliivibrio_finisterrensis_MAG_02__testmultiplegenomes.RAST.CDS.4687, Aliivibrio_finisterrensis_MAG_02__testmultiplegenomes.RAST.CDS.2615, Aliivibrio_finisterrensis_MAG_02__testmultiplegenomes.RAST.CDS.4171, Aliivibrio_finisterrensis_MAG_02__testmultiplegenomes.RAST.CDS.205, Aliivibrio_finisterrensis_MAG_02__testmultiplegenomes.RAST.CDS.4685, Aliivibrio_finisterrensis_MAG_02__testmultiplegenomes.RAST.CDS.2330, Aliivibrio_finisterrensis_MAG_02__testmultiplegenomes.RAST.CDS.5096, Aliivibrio_finisterrensis_MAG_02__testmultiplegenomes.RAST.CDS.954, Aliivibrio_finisterrensis_MAG_02__testmultiplegenomes.RAST.CDS.152, Aliivibrio_finisterrensis_MAG_02__testmultiplegenomes.RAST.CDS.4170, Aliivibrio_finisterrensis_MAG_02__testmultiplegenomes.RAST.CDS.4169, Aliivibrio_finisterrensis_MAG_02__testmultiplegenomes.RAST.CDS.5450, Aliivibrio_finisterrensis_MAG_02__testmultiplegenomes.RAST.CDS.4977, Aliivibrio_finisterrensis_MAG_02__testmultiplegenomes.RAST.CDS.1899, Aliivibrio_finisterrensis_MAG_02__testmultiplegenomes.RAST.CDS.207, Aliivibrio_finisterrensis_MAG_02__testmultiplegenomes.RAST.CDS.3174, Aliivibrio_finisterrensis_MAG_02__testmultiplegenomes.RAST.CDS.4814, Aliivibrio_finisterrensis_MAG_02__testmultiplegenomes.RAST.CDS.2586, Aliivibrio_finisterrensis_MAG_02__testmultiplegenomes.RAST.CDS.5129, Aliivibrio_finisterrensis_MAG_02__testmultiplegenomes.RAST.CDS.2595, Aliivibrio_finisterrensis_MAG_02__testmultiplegenomes.RAST.CDS.962, Aliivibrio_finisterrensis_MAG_02__testmultiplegenomes.RAST.CDS.2596, Aliivibrio_finisterrensis_MAG_02__testmultiplegenomes.RAST.CDS.5459, Aliivibrio_finisterrensis_MAG_02__testmultiplegenomes.RAST.CDS.1755, Aliivibrio_finisterrensis_MAG_02__testmultiplegenomes.RAST.CDS.214, Aliivibrio_finisterrensis_MAG_02__testmultiplegenomes.RAST.CDS.3320, Aliivibrio_finisterrensis_MAG_02__testmultiplegenomes.RAST.CDS.3360, Aliivibrio_finisterrensis_MAG_02__testmultiplegenomes.RAST.CDS.3359, Aliivibrio_finisterrensis_MAG_02__testmultiplegenomes.RAST.CDS.773, Aliivibrio_finisterrensis_MAG_02__testmultiplegenomes.RAST.CDS.3454, Aliivibrio_finisterrensis_MAG_02__testmultiplegenomes.RAST.CDS.2428, Aliivibrio_finisterrensis_MAG_02__testmultiplegenomes.RAST.CDS.4101, Aliivibrio_finisterrensis_MAG_02__testmultiplegenomes.RAST.CDS.5446, Aliivibrio_finisterrensis_MAG_02__testmultiplegenomes.RAST.CDS.5445

Subsystem: Aminosugar metabolism